A KEGG organism pathway
Organism: Candida tropicalis (Eukaryotes > Fungi > Ascomycetes > Pichiomycetes)
Genes are placed on KEGG's reference pathway by orthology. The organism may not use every step.

## Reaction sequence 1
1) Pyruvate + Thiamin diphosphate => 2-(alpha-Hydroxyethyl)thiamine diphosphate. Pyruvate + Thiamin diphosphate <=> 2-(alpha-Hydroxyethyl)thiamine diphosphate + CO2 (R00014, EC 1.2.4.1). Catalysed by pyruvate dehydrogenase E1 component subunit alpha: CTRG_03732; pyruvate dehydrogenase E1 component subunit beta: CTRG_05738.
2) 2-(alpha-Hydroxyethyl)thiamine diphosphate + Enzyme N6-(lipoyl)lysine <=> [Dihydrolipoyllysine-residue acetyltransferase] S-acetyldihydrolipoyllysine + Thiamin diphosphate (R03270, EC 1.2.4.1). Catalysed by pyruvate dehydrogenase E1 component subunit alpha: CTRG_03732; pyruvate dehydrogenase E1 component subunit beta: CTRG_05738.
3) [Dihydrolipoyllysine-residue acetyltransferase] S-acetyldihydrolipoyllysine => Acetyl-CoA + Enzyme N6-(dihydrolipoyl)lysine. Acetyl-CoA + Enzyme N6-(dihydrolipoyl)lysine <=> CoA + [Dihydrolipoyllysine-residue acetyltransferase] S-acetyldihydrolipoyllysine (R02569, EC 2.3.1.12). Catalysed by pyruvate dehydrogenase E2 component (dihydrolipoyllysine-residue acetyltransferase): CTRG_05084.
Alternative to steps 1-3: Pyruvate => Acetyl-CoA. Pyruvate + CoA + NAD+ <=> Acetyl-CoA + CO2 + NADH + H+ (R00209, EC 1.2.1.104). Catalysed by pyruvate dehydrogenase E1 component subunit alpha: CTRG_03732; pyruvate dehydrogenase E1 component subunit beta: CTRG_05738; dihydrolipoyl dehydrogenase: CTRG_03071; pyruvate dehydrogenase E2 component (dihydrolipoyllysine-residue acetyltransferase): CTRG_05084.
4) Enzyme N6-(dihydrolipoyl)lysine <=> Enzyme N6-(lipoyl)lysine. Enzyme N6-(dihydrolipoyl)lysine + NAD+ <=> Enzyme N6-(lipoyl)lysine + NADH + H+ (R07618, EC 1.8.1.4). Catalysed by dihydrolipoyl dehydrogenase: CTRG_03071.

## Reaction sequence 2
1) Glycine + Lipoylprotein <=> [Protein]-S8-aminomethyldihydrolipoyllysine + CO2 (R03425, EC 1.4.4.2). Catalysed by glycine cleavage system P protein (glycine dehydrogenase): CTRG_03178.
2) [Protein]-S8-aminomethyldihydrolipoyllysine + Tetrahydrofolate <=> Dihydrolipoylprotein + 5,10-Methylenetetrahydrofolate + Ammonia (R04125, EC 2.1.2.10). Catalysed by glycine cleavage system T protein (aminomethyltransferase): CTRG_02795.
3) Dihydrolipoylprotein <=> Lipoylprotein. Dihydrolipoylprotein + NAD+ <=> Lipoylprotein + NADH + H+ (R03815, EC 1.8.1.4). Catalysed by dihydrolipoyl dehydrogenase: CTRG_03071.
4) From the substrate of step 2: Glycine + Tetrahydrofolate => Ammonia + 5,10-Methylenetetrahydrofolate. Glycine + Tetrahydrofolate + NAD+ <=> 5,10-Methylenetetrahydrofolate + Ammonia + CO2 + NADH + H+ (R01221, EC 1.4.1.27). Catalysed by glycine cleavage system P protein (glycine dehydrogenase): CTRG_03178; dihydrolipoyl dehydrogenase: CTRG_03071; glycine cleavage system T protein (aminomethyltransferase): CTRG_02795; glycine cleavage system H protein: CTRG_03628.

## Reaction sequence 3
1) Octanoyl-[acp] => [Glycine cleavage system H]-N6-octanoyl-L-lysine. Octanoyl-[acp] + Glycine cleavage system H <=> [Glycine cleavage system H]-N6-octanoyl-L-lysine + Acyl-carrier protein (R12428, EC 2.3.1.181). Catalysed by lipoyl(octanoyl) transferase 2: CTRG_04781.
2) [Glycine cleavage system H]-N6-octanoyl-L-lysine => Dihydrolipoylprotein. [Glycine cleavage system H]-N6-octanoyl-L-lysine + [Fe-S] cluster scaffold protein carrying a [4Fe-4S]2+ cluster + 2 S-Adenosyl-L-methionine + 2 Reduced [2Fe-2S] ferredoxin + 8 H+ <=> Dihydrolipoylprotein + [Fe-S] cluster scaffold protein + 2 Hydrogen sulfide + 4 Fe2+ + 2 L-Methionine + 2 5'-Deoxyadenosine + 2 Oxidized [2Fe-2S] ferredoxin (R12424, EC 2.8.1.8). Catalysed by lipoyl synthase: CTRG_00165.

## Reaction sequence 4
1) Octanoyl-CoA => [Lipoyl-carrier protein E2]-N6-octanoyl-L-lysine. Octanoyl-CoA + Lipoyl-carrier protein E2 <=> [Lipoyl-carrier protein E2]-N6-octanoyl-L-lysine + CoA (R12431, EC 2.3.1.-). Catalysed by octanoyl-CoA:protein transferase: CTRG_05389.
2) [Lipoyl-carrier protein E2]-N6-octanoyl-L-lysine => Enzyme N6-(dihydrolipoyl)lysine. [Lipoyl-carrier protein E2]-N6-octanoyl-L-lysine + [Fe-S] cluster scaffold protein carrying a [4Fe-4S]2+ cluster + 2 S-Adenosyl-L-methionine + 2 Reduced [2Fe-2S] ferredoxin + 8 H+ <=> Enzyme N6-(dihydrolipoyl)lysine + [Fe-S] cluster scaffold protein + 2 Hydrogen sulfide + 4 Fe2+ + 2 L-Methionine + 2 5'-Deoxyadenosine + 2 Oxidized [2Fe-2S] ferredoxin (R12423, EC 2.8.1.8). Catalysed by lipoyl synthase: CTRG_00165.

## Further reactions
2-Oxoglutarate + Thiamin diphosphate => 3-Carboxy-1-hydroxypropyl-ThPP. 2-Oxoglutarate + Thiamin diphosphate <=> 3-Carboxy-1-hydroxypropyl-ThPP + CO2 (R00621, EC 1.2.4.2). Catalysed by 2-oxoglutarate dehydrogenase E1 component: CTRG_04027.
3-Carboxy-1-hydroxypropyl-ThPP + Enzyme N6-(lipoyl)lysine <=> [Dihydrolipoyllysine-residue succinyltransferase] S-succinyldihydrolipoyllysine + Thiamin diphosphate (R03316, EC 1.2.4.2). Catalysed by 2-oxoglutarate dehydrogenase E1 component: CTRG_04027.
[Dihydrolipoyllysine-residue succinyltransferase] S-glutaryldihydrolipoyllysine => Enzyme N6-(dihydrolipoyl)lysine + Glutaryl-CoA. Glutaryl-CoA + Enzyme N6-(dihydrolipoyl)lysine <=> CoA + [Dihydrolipoyllysine-residue succinyltransferase] S-glutaryldihydrolipoyllysine (R02571, EC 2.3.1.61). Catalysed by 2-oxoglutarate dehydrogenase E2 component (dihydrolipoamide succinyltransferase): CTRG_03072.
[Dihydrolipoyllysine-residue succinyltransferase] S-succinyldihydrolipoyllysine => Succinyl-CoA + Enzyme N6-(dihydrolipoyl)lysine. Succinyl-CoA + Enzyme N6-(dihydrolipoyl)lysine <=> CoA + [Dihydrolipoyllysine-residue succinyltransferase] S-succinyldihydrolipoyllysine (R02570, EC 2.3.1.61). Catalysed by 2-oxoglutarate dehydrogenase E2 component (dihydrolipoamide succinyltransferase): CTRG_03072.

This pathway is Lipoic acid metabolism - Candida tropicalis.
KEGG pathway ctp00785
Class: Metabolism > Metabolism of cofactors and vitamins

## Modules complete in this genome
Glycine cleavage system (M00621)
Pyruvate oxidation, pyruvate => acetyl-CoA (M00307)
Lipoic acid biosynthesis, eukaryotes, octanoyl-ACP => dihydrolipoyl-H (M00882)
Lipoic acid biosynthesis, octanoyl-CoA => dihydrolipoyl-E2 (M00884)
